Organism: Cervus elaphus hippelaphus. Proteins placed by automatic annotation (unreviewed entries).

Member: sulfite oxidase (EC 1.8.3.1). Genes: Celaphus_00011730 (A0A212DF37)
  sulfite + O2 + H2O = sulfate + H2O2 [RHEA:24600]

Pathway: sulfur metabolism (energy metabolism) in Cervus elaphus hippelaphus.
